Organism: Rhizophagus irregularis. Proteins placed by automatic annotation (unreviewed entries).

Other members. Genes: RhiirA4_25099 (A0A2I1H0T1)

Pathway: triacylglycerol biosynthesis (glycerolipid metabolism) in Rhizophagus irregularis.
